# Acylcarnitine 7-Methyltetradecanoylcarnitine (SMP0123630, PW125086)

Organism: Homo sapiens
Category: Metabolic

## Reactions among these elements
1. Malonyl-CoA => Acetyl-CoA + Carbon dioxide; enzyme: Malonyl-CoA decarboxylase, mitochondrial (MLYCD)
2. Acetyl-CoA + L-Carnitine <=> L-Acetylcarnitine + Coenzyme A; enzyme: Carnitine O-acetyltransferase (CRAT)
3. L-Acetylcarnitine + L-Carnitine => Acetyl-CoA + Coenzyme A; enzyme: Carnitine O-acetyltransferase (CRAT)
4. Acetyl-CoA => Malonyl-CoA; enzyme: Acetyl-CoA carboxylase 1 (ACACA)

## Proteins
Carnitine O-palmitoyltransferase 1, liver isoform (CPT1A, P50416); Long-chain fatty acid transport protein 1 (SLC27A1, Q6PCB7); Mitochondrial carnitine/acylcarnitine carrier protein (SLC25A20, O43772); Long-chain-fatty-acid--CoA ligase 1 (ACSL1, P33121); Acetyl-CoA carboxylase 1 (ACACA, Q13085); Malonyl-CoA decarboxylase, mitochondrial (MLYCD, O95822); Carnitine O-palmitoyltransferase 2, mitochondrial (CPT2, P23786); Carnitine O-acetyltransferase (CRAT, P43155); Transporter

## Genes in the diagram
SLC22A5

## Compounds and other labels in the diagram
Acetyl-CoA; Adenosine monophosphate; Adenosine triphosphate; Biotin; Carbon dioxide; Coenzyme A; Fatty Acids; L-Acetylcarnitine; L-Carnitine; Magnesium; Malonyl-CoA; Manganese; Pyrophosphate

## Description
7-Methyltetradecanoylcarnitine is an acylcarnitine. The general role of acylcarnitines is to transport acyl-groups, organic acids and fatty acids, from the cytoplasm into the mitochondria so that they can be broken down to produce energy. As part of this process, 7-methyltetradecanoic acid is first transported into the cell via the long-chain fatty acid transport protein 1 (FATP1). Once inside the cell it undergoes a reaction to form an acyl-CoA derivative called 7-methyltetradecanoyl-CoA. This reaction is facilitated by the long-chain fatty-acid CoA ligase 1 protein, which adds a CoA moiety to appropriate acyl groups. Many acyl-CoA groups will then further react with other zwitterionic compounds such as carnitine (to form acylcarnitines) and amino acids (to form acyl amides). The carnitine needed to form acylcarnitines inside the cell is transported into the cell by the organic cation/carnitine transporter 2. In forming an acylcarnitine derivative, 7-methyltetradecanoyl-CoA reacts with L-carnitine to form 7-methyltetradecanoylcarnitine. This reaction is catalyzed by carnitine O-palmitoyltransferase. This enzyme resides in the mitochondrial outer membrane. While this reaction takes place, the 7-methyltetradecanoylcarnitine is moved into the mitochondrial intermembrane space. Following the reaction, the newly synthesized acylcarnitine is transported into the mitochondrial matrix by a mitochondrial carnitine/acylcarnitine carrier protein found in the mitochondrial inner membrane. Once in the matrix, 7-methyltetradecanoylcarnitine can react with the carnitine O-palmitoyltransferase 2 enzyme found in the mitochondrial inner membrane to once again form 7-methyltetradecanoyl-CoA and L-carnitine. 7-Methyltetradecanoyl-CoA then enters into the mitochondrial beta-oxidation pathway to form aceytl-CoA. Acetyl-CoA can go on to enter the TCA cycle, or it can react with L-carnitine to form L-acetylcarnitine in a reaction catalyzed by Carnitine O-acetyltransferase. This reaction can occur in both directions, and L-acetylcarnitine and CoA can react to form acetyl-CoA and L-carnitine in certain circumstances. Finally, acetyl-CoA in the cytosol can be catalyzed by acetyl-CoA carboxylase 1 to form malonyl-CoA, which inhibits the action of carnitine O-palmitoyltransferase 1, thereby preventing 7-methyltetradecanoylcarnitine from forming and thereby preventing it from being transported into the mitochondria.

## References
PMID 1607358, PMID 8584017, PMID 14702039, PMID 12189492, PMID 7892212